Gut microbiome atlas model msp_1677: Citrate cycle (TCA cycle)
Organism: unclassified Clostridium (metagenomic species pangenome msp_1677)
8 reactions.
The model file names no subsystems; reactions are grouped by the subsystem or pathway that their identifiers have in BiGG, VMH, KEGG or MetaCyc, so a group may be only a fragment of its pathway.

1. Oxalosuccinate:NADP+ oxidoreductase (decarboxylating) (rxn00199), EC 1.1.1.42
   H+ + Oxalosuccinate => CO2 + 2-Oxoglutarate  (cytosol)

2. 2-oxoglutarate:ferredoxin oxidoreductase (decarboxylating) (rxn14048), EC 1.2.7.3
   CoA + 2-Oxoglutarate + 2 Oxidizedferredoxin => CO2 + 2 H+ + Succinyl-CoA + 2 Reducedferredoxin  (cytosol)

3. (S)-malate:NAD+ oxidoreductase (rxn00248), EC 1.1.1.37
   NAD + L-Malate <=> NADH + Oxaloacetate + H+  (cytosol)

4. (S)-Malate hydro-lyase (rxn00799), EC 4.2.1.2
   L-Malate <=> H2O + Fumarate  (cytosol)

5. Succinate:ubiquinone oxidoreductase (rxn06109), EC 1.3.5.1
   Succinate + Q <=> Fumarate + QH2  (cytosol)

6. citrate hydro-lyase (rxn00974), EC 4.2.1.3, 4.2.1.4
   Citrate <=> H2O + cis-Aconitate  (cytosol)

7. isocitrate hydro-lyase (rxn01388), EC 4.2.1.3
   Isocitrate <=> H2O + cis-Aconitate  (cytosol)

8. Isocitrate:NADP+ oxidoreductase (decarboxylating) (rxn01387), EC 1.1.1.42
   NADPH + H+ + Oxalosuccinate => NADP + Isocitrate  (cytosol)